MapMan bin: Multi-process regulation > TOR (Target Of Rapamycin) signalling > TOR kinase substrates
Species: Cucumis sativus L.
Database: MapMan bin assignment (PLAZA 5.0)
Identifier: 27.10.2
Parent bin: Multi-process regulation > TOR (Target Of Rapamycin) signalling
Child terms with annotated genes: Multi-process regulation > TOR (Target Of Rapamycin) signalling > TOR kinase substrates > TOR-dependent ribosomal protein S6 kinase (S6K) (1); Multi-process regulation > TOR (Target Of Rapamycin) signalling > TOR kinase substrates > S6K-dependent protein translation regulator (MRF) (1)

Multi-process regulation > TOR (Target Of Rapamycin) signalling > TOR kinase substrates > TOR-dependent ribosomal protein S6 kinase (S6K) (1):
CsaV3_1G001920

Multi-process regulation > TOR (Target Of Rapamycin) signalling > TOR kinase substrates > S6K-dependent protein translation regulator (MRF) (1):
CsaV3_1G009180
